# Biosynthesis of siderophore group nonribosomal peptides - Streptomyces griseoincarnatus
KEGG pathway sgro01053
Organism: Streptomyces griseoincarnatus (Prokaryotes > Bacteria > Actinomycetota > Streptomyces)
The steps and any description are KEGG's general ones. This genome's genes are matched to them by orthology.
Class: Metabolism > Metabolism of terpenoids and polyketides

Reactions:
* 2,3-Dihydroxybenzoate => Enterochelin. 6 ATP + 3 2,3-Dihydroxybenzoate + 3 L-Serine <=> Enterochelin + 6 AMP + 6 Diphosphate (R07644, EC 6.3.2.14). Catalysed by enterobactin synthetase component D / holo-[acyl-carrier protein] synthase: UBV09_00265.

Other genes on the map:
* UBV09_00465
* UBV09_00485
* UBV09_33135
